Organism: Homo sapiens

Components:
MPLKIP (M-phase-specific PLK1-interacting protein, UniProt Q8TAP9)
DBR1 (Lariat debranching enzyme, UniProt Q9UK59)

hu.MAP: huMAP3_01641.1
Evidence: machine learning method evidence used in automatic assertion (ECO:0008004)

Complex: Predicted complex DBR1-MPLKIP
Complex Portal accession: CPX-14548